One subsystem of Roseitalea-porphyridii (paromita98/RECONSTRUCTION-OF-GENOME-SCALE-METABOLIC-MODEL), a genome-scale metabolic model of Roseitalea porphyridii: 13 reactions and 2 genes.

- H2O + gamma-Carotene => 1'-Hydroxy-gamma-carotene in the cytosol. lycopene hydro-lyase (1-hydroxy-1,2-dihydrolycopene-forming) (EC 4.2.1.131), encoded by NZ_CP036532_1_2415312_2414464. KEGG R07516; MetaNetX MNXR111137.
- H2O + Lycopene => Rhodopin in the cytosol. lycopene hydro-lyase (1-hydroxy-1,2-dihydrolycopene-forming) (EC 4.2.1.131), encoded by NZ_CP036532_1_2415312_2414464. KEGG R07519; MetaNetX MNXR111140.
- S-Adenosyl-L-methionine + Rhodopin <=> H+ + S-Adenosyl-homocysteine + 3,4-Dihydroanhydrorhodovibrin in the cytosol. S-adenosyl-L-methionine:demethylspheroidene O-methyltransferase (EC 2.1.1.210), encoded by NZ_CP036532_1_2418000_2419031. KEGG R07527; MetaNetX MNXR111148.
- S-Adenosyl-L-methionine + 3,4-Dehydrorhodopin <=> H+ + S-Adenosyl-homocysteine + Anhydrorhodovibrin in the cytosol. S-adenosyl-L-methionine:demethylspheroidene O-methyltransferase (EC 2.1.1.210), encoded by NZ_CP036532_1_2418000_2419031. KEGG R07521; MetaNetX MNXR111142.
- S-Adenosyl-L-methionine + Hydroxyspirilloxanthin <=> H+ + S-Adenosyl-homocysteine + Spirilloxanthin in the cytosol. S-adenosyl-L-methionine:demethylspheroidene O-methyltransferase (EC 2.1.1.210), encoded by NZ_CP036532_1_2418000_2419031. KEGG R07524; MetaNetX MNXR111145.
- S-Adenosyl-L-methionine + 3',4'-Dihydrorhodovibrin <=> H+ + S-Adenosyl-homocysteine + 3,4,3',4'-Tetrahydrospirilloxanthin in the cytosol. S-adenosyl-L-methionine:demethylspheroidene O-methyltransferase (EC 2.1.1.210), encoded by NZ_CP036532_1_2418000_2419031. KEGG R07529; MetaNetX MNXR111150.
- S-Adenosyl-L-methionine + Demethylspheroidene <=> H+ + S-Adenosyl-homocysteine + Spheroidene in the cytosol. S-adenosyl-L-methionine:demethylspheroidene O-methyltransferase (EC 2.1.1.210), encoded by NZ_CP036532_1_2418000_2419031. KEGG R07535; MetaNetX MNXR111156.
- H2O + Spheroidene <=> Hydroxyspheroidene in the cytosol. lycopene hydro-lyase (1-hydroxy-1,2-dihydrolycopene-forming) (EC 4.2.1.131), encoded by NZ_CP036532_1_2415312_2414464. KEGG R07536; MetaNetX MNXR111157.
- H2O + Anhydrorhodovibrin <=> Rhodovibrin in the cytosol. lycopene hydro-lyase (1-hydroxy-1,2-dihydrolycopene-forming) (EC 4.2.1.131), encoded by NZ_CP036532_1_2415312_2414464. KEGG R07522; MetaNetX MNXR111143.
- H2O + 3,4-Dihydroanhydrorhodovibrin <=> 3',4'-Dihydrorhodovibrin in the cytosol. lycopene hydro-lyase (1-hydroxy-1,2-dihydrolycopene-forming) (EC 4.2.1.131), encoded by NZ_CP036532_1_2415312_2414464. KEGG R07528; MetaNetX MNXR111149.
- H2O + Neurosporene => Chloroxanthin in the cytosol. lycopene hydro-lyase (1-hydroxy-1,2-dihydrolycopene-forming) (EC 4.2.1.131), encoded by NZ_CP036532_1_2415312_2414464. KEGG R07532; MetaNetX MNXR111153.
- H2O + Spheroidenone <=> Hydroxyspheroidenone in the cytosol. lycopene hydro-lyase (1-hydroxy-1,2-dihydrolycopene-forming) (EC 4.2.1.131), encoded by NZ_CP036532_1_2415312_2414464. KEGG R07539; MetaNetX MNXR111160.
- H2O + Chlorobactene => Hydroxychlorobactene in the cytosol. lycopene hydro-lyase (1-hydroxy-1,2-dihydrolycopene-forming) (EC 4.2.1.131), encoded by NZ_CP036532_1_2415312_2414464. KEGG R07543; MetaNetX MNXR111164.

Subsystem: spheroidene and spheroidenone biosynthesis